Chorismate biosynthesis in Fictibacillus enclensis

Class: Metabolic intermediate biosynthesis. Proteins placed by automatic annotation (unreviewed entries).

Sub-pathway: chorismate from D-erythrose 4-phosphate and phosphoenolpyruvate
Step 2 of 7: 3-dehydroquinate synthase (EC 4.2.3.4). Genes: aroB (AS030_07305, A0A0V8JEC9)
  7-phospho-2-dehydro-3-deoxy-D-arabino-heptonate = 3-dehydroquinate + phosphate [RHEA:21968]
Step 3 of 7: 3-dehydroquinate dehydratase (EC 4.2.1.10). Genes: aroQ (AS030_09545, A0A0V8JG70)
  3-dehydroquinate = 3-dehydroshikimate + H2O [RHEA:21096]
Step 4 of 7: shikimate dehydrogenase (NADP(+)) (EC 1.1.1.25). Genes: aroE (AS030_10185, A0A0V8JFT8)
  shikimate + NADP(+) = 3-dehydroshikimate + NADPH + H(+) [RHEA:17737]
Step 5 of 7: shikimate kinase (EC 2.7.1.71). Genes: aroK (AS030_09620, A0A0V8JF68)
  shikimate + ATP = 3-phosphoshikimate + ADP + H(+) [RHEA:13121]
Step 6 of 7: 3-phosphoshikimate 1-carboxyvinyltransferase (EC 2.5.1.19). Genes: aroA (AS030_07315, A0A0V8JEE1)
  3-phosphoshikimate + phosphoenolpyruvate = 5-O-(1-carboxyvinyl)-3-phosphoshikimate + phosphate [RHEA:21256]
Step 7 of 7: chorismate synthase (EC 4.2.3.5). Genes: aroC (AS030_07300, A0A0V8JEB3)
  5-O-(1-carboxyvinyl)-3-phosphoshikimate = chorismate + phosphate [RHEA:21020]
